Pathway: Isoquinoline alkaloid biosynthesis - Carica papaya (papaya)
KEGG pathway cpap00950
Organism: Carica papaya (papaya) (Eukaryotes > Plants > Eudicots > Papaya family)
Genes are placed on KEGG's reference pathway by orthology. The organism may not use every step.
Class: Metabolism > Biosynthesis of other secondary metabolites

[Reactions]
Dopamine => 3,4-Dihydroxyphenylacetaldehyde. Dopamine + H2O + Oxygen <=> 3,4-Dihydroxyphenylacetaldehyde + Ammonia + Hydrogen peroxide (R04300, EC 1.4.3.21). Catalysed by primary-amine oxidase: 110809513, 110810124, 110814056, 110814057, 110817058, 110817534.
L-Tyrosine => 3,4-Dihydroxy-L-phenylalanine. Oxygen + 2 L-Tyrosine <=> 2 3,4-Dihydroxy-L-phenylalanine (R00031, EC 1.10.3.1). Catalysed by polyphenol oxidase: 110813716, 110813822, 110817816, 110817849, 110817859, 110820923, 110824768.
3,4-Dihydroxy-L-phenylalanine => Dopamine. 3,4-Dihydroxy-L-phenylalanine <=> Dopamine + CO2 (R02080, EC 4.1.1.28). Catalysed by aromatic-L-amino-acid/L-tryptophan decarboxylase: AAS (110811546), 110814945, 110816885, 110825659.
L-Tyrosine => 3-(4-Hydroxyphenyl)pyruvate. L-Tyrosine + 2-Oxoglutarate <=> 3-(4-Hydroxyphenyl)pyruvate + L-Glutamate (R00734, EC 2.6.1.1, 2.6.1.5). Catalysed by aspartate aminotransferase, chloroplastic: ASP5 (110820879); tyrosine aminotransferase: TAT7 (110808937), 110811978; aspartate aminotransferase, cytoplasmic: ASP3 (110812471); aspartate aminotransferase, mitochondrial: 110811613, ASP1 (110814752); bifunctional aspartate aminotransferase and glutamate/aspartate-prephenate aminotransferase: AAT (110819109).
L-Tyrosine => Tyramine. L-Tyrosine <=> Tyramine + CO2 (R00736, EC 4.1.1.28). Catalysed by aromatic-L-amino-acid/L-tryptophan decarboxylase: AAS, 110814945, 110816885, 110825659.
